3,8-divinyl-chlorophyllide a biosynthesis I (aerobic, light-dependent)

Organism: Zea mays M37W
Source: MaizeGDB_E2P2_M37W E2P2 pathway table (computationally predicted pathway/genome database)

Steps:
1. uroporphyrinogen-III + 4 H+ => coproporphyrinogen III + 4 CO2 (EC 4.1.1.37; UROGENDECARBOX-RXN)
   enzyme: uroporphyrinogen decarboxylase, encoded by Zm00032ab016630, Zm00032ab110020, Zm00032ab140220, Zm00032ab164310, Zm00032ab206800, Zm00032ab235790, Zm00032ab374630, Zm00032ab374650, Zm00032ab374660, Zm00032ab374690, Zm00032ab374700, Zm00032ab457540
2. coproporphyrinogen III + dioxygen + 2 H+ => protoporphyrinogen IX + 2 CO2 + 2 H2O (EC 1.3.3.3; RXN0-1461)
   enzyme: coproporphyrinogen oxidase, encoded by Zm00032ab073780
3. protoporphyrinogen IX + 3 dioxygen => protoporphyrin IX + 3 hydrogen peroxide (EC 1.3.3.4; PROTOPORGENOXI-RXN)
   enzyme: protoporphyrinogen oxidase, encoded by Zm00032ab081780, Zm00032ab133170, Zm00032ab347480
4. ATP + protoporphyrin IX + Mg2+ + H2O => 3 H+ + Mg-protoporphyrin + phosphate + ADP (EC 6.6.1.1; RXN1F-20)
   enzyme: magnesium chelatase, encoded by Zm00032ab068780, Zm00032ab219480, Zm00032ab426070, Zm00032ab453450
5. S-adenosyl-L-methionine + Mg-protoporphyrin => S-adenosyl-L-homocysteine + magnesium-protoporphyrin IX 13-monomethyl ester (EC 2.1.1.11; RXN-MG-PROTOPORPHYRIN-METHYLESTER-SYN)
   enzyme: magnesium protoporphyrin IX methyltransferase, encoded by Zm00032ab280990
6. magnesium-protoporphyrin IX 13-monomethyl ester + dioxygen + NADPH + H+ => 131-hydroxy-magnesium-protoporphyrin IX 13-monomethyl ester + NADP+ + H2O (EC 1.14.13.81; RXN-5282)
   no enzyme is linked to this step in the database
7. 131-hydroxy-magnesium-protoporphyrin IX 13-monomethyl ester + NADPH + H+ + dioxygen => 131-oxo-magnesium-protoporphyrin IX 13-monomethyl ester + NADP+ + 2 H2O (EC 1.14.13.81; RXN-5283)
   no enzyme is linked to this step in the database
8. 131-oxo-magnesium-protoporphyrin IX 13-monomethyl ester + dioxygen + NADPH => 3,8-divinyl protochlorophyllide a + NADP+ + 2 H2O (EC 1.14.13.81; RXN-5284)
   no enzyme is linked to this step in the database
9. 3,8-divinyl protochlorophyllide a + NADPH + H+ + hν => NADP+ + 3,8-divinyl chlorophyllide a (EC 1.3.1.33; RXN-5285)
   enzyme: protochlorophyllide reductase, encoded by Zm00032ab046590, Zm00032ab068510, Zm00032ab228350

Genes (24): Zm00032ab016630, Zm00032ab110020, Zm00032ab140220, Zm00032ab164310, Zm00032ab206800, Zm00032ab235790, Zm00032ab374630, Zm00032ab374650, Zm00032ab374660, Zm00032ab374690, Zm00032ab374700, Zm00032ab457540, Zm00032ab073780, Zm00032ab081780, Zm00032ab133170, Zm00032ab347480, Zm00032ab068780, Zm00032ab219480, Zm00032ab426070, Zm00032ab453450, Zm00032ab280990, Zm00032ab046590, Zm00032ab068510, Zm00032ab228350

Identifier: CHLOROPHYLL-SYN
Synonyms: light-dependent aerobic 3,8-divinyl-chlorophyllide a biosynthesis I; light-dependent aerobic chlorophyllide a biosynthesis I
Pathway class: Chlorophyllide a Biosynthesis
Linked pathways: chlorophyllide a -> chlorophyll a biosynthesis I; uroporphyrinogen-III -> tetrapyrrole biosynthesis I (from glutamate)
Evidence in the reference record: computational, experimental
References: PMID 1392602, 7889936, 20127142, 8616232

Summary (from the reference record of this pathway):
General Information: Chlorophyll is a green photosynthetic pigment found in photosynthetic plants, algae, and bacteria. Its name is derived from ancient Greek: chloros = green and phyllon = leaf. Chlorophyll absorbs mostly in the blue and, to a lesser extent, red portions of the electromagnetic spectrum, hence its intense green color. There are several variants of chlorophyll (for example, see chlorophyll cycle for the biosynthesis of chlorophyll b and bacteriochlorophyll a biosynthesis for the biosynthesis of bacteriochlorophyll a). T This pathway describes the formation of chlorophyllide a, an important intermediate in the biosynthesis of all chlorophylls. About This Pathway The biosynthetic pathway of chlorophylls begins with the condensation of eight molecules of 5-aminolevulinate (ALA, originating from L-glutamate) to uroporphyrinogen-III, the first cyclic tetrapyrrole (see tetrapyrrole biosynthesis I (from glutamate)). This compound is then sequentially converted to protoporphyrin IX, which is the branch-point intermediate to hemes and chlorophylls. The incorporation of Mg2+ into protoporphyrin IX occurs at the next step, resulting in the formation of Mg-protoporphyrin (MgP). A methyl transferase subsequently converts MgP into magnesium-protoporphyrin IX 13-monomethyl ester (MgPMME), which is the substrate for a cyclase reaction, involving molecular oxygen. The cyclase forms 3,8-divinyl protochlorophyllide a, an intermediate that contains a fifth ring (ring E), characteristic of all chlorophylls. Finally, a combined action by 3,8-divinyl protochlorophyllide a 8-vinyl-reductase (NADPH) and protochlorophyllide oxidoreductase results in the light-dependent formation of chlorophyllide a. This biosynthetic pathway, which occurs in all aerobic photosynthetic organisms, has been described through genetic analysis of bacterial mutants and in vitro reconstitution of individual reactions [PMID 9442890, 12242396, 14617630].
